Organism: Aegilops tauschii subsp. strangulata. Proteins placed by automatic annotation (unreviewed entries).

Sub-pathway: agmatine from L-arginine
Step 1 of 1: arginine decarboxylase (EC 4.1.1.19). Genes: LOC109757809 (A0A452XJI0), AET1Gv20033200 (A0A452XJM8), LOC109768991 (A0A453AH68), LOC109764504 (A0A453GY11), AET5Gv20540600 (A0A453KWW2), AET5Gv20931100 (A0A453LVG4), AET7Gv20166000 (A0A453QJ85)
  L-arginine + H(+) = agmatine + CO2 [RHEA:17641]

Pathway: agmatine biosynthesis (amine and polyamine biosynthesis) in Aegilops tauschii subsp. strangulata.
